A KEGG organism pathway
Organism: Kovacikia minuta (Prokaryotes > Bacteria > Cyanobacteriota > Kovacikia)
Projected from a reference pathway through KEGG orthologs, so not all of it need apply to this organism.

Reaction sequence 1:
(1) Triacylglycerol => 1,2-Diacyl-sn-glycerol. Triacylglycerol + H2O <=> 1,2-Diacyl-sn-glycerol + Fatty acid (R02250, EC 3.1.1.3). Catalysed by triacylglycerol lipase: K9N68_30645.
(2) 1,2-Diacyl-sn-glycerol => 1-Acylglycerol. 1,2-Diacyl-sn-glycerol + H2O <=> 1-Acylglycerol + Fatty acid (R02687, EC 3.1.1.3). Catalysed by triacylglycerol lipase: K9N68_30645.
(3) 1-Acylglycerol => Glycerol. 1-Acylglycerol + H2O <=> Glycerol + Fatty acid (R01351, EC 3.1.1.23). Catalysed by acylglycerol lipase: K9N68_04290.

Reaction sequence 2 (genes listed for only part of it):
(1) D-Glucose 1-phosphate => UDP-glucose. Reaction R00289. No gene is listed for this step.
(2) UDP-glucose => UDP-6-sulfoquinovose. UDP-glucose + Sulfite <=> UDP-6-sulfoquinovose + H2O (R05775, EC 3.13.1.1). Catalysed by UDP-sulfoquinovose synthase: K9N68_00900.
(3) UDP-6-sulfoquinovose + 1,2-Diacyl-sn-glycerol => Sulfoquinovosyldiacylglycerol. UDP-6-sulfoquinovose + 1,2-Diacyl-sn-glycerol <=> Sulfoquinovosyldiacylglycerol + UDP (R06867). Catalysed by sulfoquinovosyltransferase: K9N68_00905.

Further reactions:
  Glycerol => sn-Glycerol 3-phosphate. ATP + Glycerol <=> ADP + sn-Glycerol 3-phosphate (R00847, EC 2.7.1.30). Catalysed by glycerol kinase: glpK (K9N68_29080).
  Acyl phosphate + sn-Glycerol 3-phosphate => 1-Acyl-sn-glycerol 3-phosphate. Acyl phosphate + sn-Glycerol 3-phosphate <=> 1-Acyl-sn-glycerol 3-phosphate + Orthophosphate (R12241, EC 2.3.1.275). Catalysed by acyl phosphate:glycerol-3-phosphate acyltransferase: plsY (K9N68_08365).
  1,2-Diacyl-sn-glycerol => Phosphatidate. ATP + 1,2-Diacyl-sn-glycerol <=> ADP + Phosphatidate (R02240, EC 2.7.1.107). Catalysed by diacylglycerol kinase (ATP): K9N68_05430.
  1,2-Diacyl-sn-glycerol => 3-D-Glucosyl-1,2-diacylglycerol. UDP-glucose + 1,2-Diacyl-sn-glycerol <=> UDP + 3-D-Glucosyl-1,2-diacylglycerol (R02689, EC 2.4.1.315, 2.4.1.336). Catalysed by processive 1,2-diacylglycerol beta-glucosyltransferase: K9N68_17900; 1,2-diacylglycerol 3-beta-glucosyltransferase: K9N68_16245.
  3-D-Glucosyl-1,2-diacylglycerol => Diglucosyldiacylglycerol. 3-D-Glucosyl-1,2-diacylglycerol + UDP-glucose <=> Diglucosyldiacylglycerol + UDP (R04377, EC 2.4.1.315). Catalysed by processive 1,2-diacylglycerol beta-glucosyltransferase: K9N68_17900.
  D-Glycerate => 3-Phospho-D-glycerate. ATP + D-Glycerate <=> ADP + 3-Phospho-D-glycerate (R01514, EC 2.7.1.31). Catalysed by D-glycerate 3-kinase: K9N68_20710, K9N68_20715.
  Glycerol <=> D-Glyceraldehyde. Glycerol + NADP+ <=> D-Glyceraldehyde + NADPH + H+ (R01041, EC 1.1.1.2). Catalysed by alcohol dehydrogenase (NADP+): K9N68_35650.
  Acyl-[acyl-carrier protein] => Acyl phosphate. Acyl-[acyl-carrier protein] + Orthophosphate <=> Acyl phosphate + Acyl-carrier protein (R12240, EC 2.3.1.274). Catalysed by phosphate acyltransferase: plsX (K9N68_15775).

This pathway is Glycerolipid metabolism - Kovacikia minuta.
KEGG pathway kov00561
Class: Metabolism > Lipid metabolism

Modules complete in this genome:
  Acylglycerol degradation (M00098)
